Fructose and mannose metabolism - Equus przewalskii (Przewalski's horse)
KEGG pathway epz00051
Organism: Equus przewalskii (Przewalski's horse) (Eukaryotes > Animals > Mammals > Perissodactyla)
Derived from the reference map by orthology, which does not show that the pathway is active here.
Class: Metabolism > Carbohydrate metabolism

GDP-Man biosynthesis, Man => GDP-Man (module M01015, complete in this genome)
Step 1: D-Mannose => D-Mannose 6-phosphate. ATP + D-Mannose <=> ADP + D-Mannose 6-phosphate (R01326, EC 2.7.1.1). Catalysed by hexokinase: HK1 (103549373), HKDC1 (103549388), HK3 (103557323), HK2 (103557674).
Step 2: D-Mannose 6-phosphate <=> D-Mannose 1-phosphate (R01818, EC 5.4.2.8). Catalysed by phosphomannomutase: PMM2 (103565471), PMM1 (103541196).
Step 3: D-Mannose 1-phosphate => GDP-mannose. GTP + D-Mannose 1-phosphate <=> Diphosphate + GDP-mannose (R00885, EC 2.7.7.13). Catalysed by mannose-1-phosphate guanylyltransferase: GMPPB (103553417), GMPPA (103557449).

GDP-L-Fuc biosynthesis, GDP-Man => GDP-L-Fuc (module M01016, complete in this genome)
Step 1: GDP-mannose => GDP-4-dehydro-6-deoxy-D-mannose. GDP-mannose <=> GDP-4-dehydro-6-deoxy-D-mannose + H2O (R00888, EC 4.2.1.47). Catalysed by GDPmannose 4,6-dehydratase: GMDS (103548122).
Step 2: GDP-4-dehydro-6-deoxy-D-mannose => GDP-L-fucose. GDP-L-fucose + NADP+ <=> GDP-4-dehydro-6-deoxy-D-mannose + NADPH + H+ (R05692, EC 1.1.1.271). Catalysed by GDP-L-fucose synthase: GFUS (103561584).

Further reactions
D-Fructose 6-phosphate <=> D-Mannose 6-phosphate. D-Mannose 6-phosphate <=> D-Fructose 6-phosphate (R00772, EC 5.3.1.8). Catalysed by mannose-6-phosphate isomerase: MPI (103552341).
D-Fructose => D-Fructose 6-phosphate. ATP + D-Fructose <=> ADP + D-Fructose 6-phosphate (R00760, EC 2.7.1.1). Catalysed by hexokinase: HK1, HKDC1, HK3, HK2.
D-Fructose 6-phosphate => D-Fructose 1,6-bisphosphate. ATP + D-Fructose 6-phosphate <=> ADP + D-Fructose 1,6-bisphosphate (R00756, EC 2.7.1.11). Catalysed by 6-phosphofructokinase 1: PFKP (103554598), PFKM (103546788), PFKL (103565778).
D-Fructose 1,6-bisphosphate => D-Fructose 6-phosphate. D-Fructose 1,6-bisphosphate + H2O <=> D-Fructose 6-phosphate + Orthophosphate (R00762, EC 3.1.3.11). Catalysed by fructose-1,6-bisphosphatase I: FBP1 (103550991), 103550992.
D-Fructose 1,6-bisphosphate <=> D-Glyceraldehyde 3-phosphate. D-Fructose 1,6-bisphosphate <=> Glycerone phosphate + D-Glyceraldehyde 3-phosphate (R01068, EC 4.1.2.13). Catalysed by fructose-bisphosphate aldolase, class I: ALDOB (103552465), ALDOA (103547182), ALDOC (103555947).
beta-D-Fructose 2,6-bisphosphate => D-Fructose 6-phosphate. beta-D-Fructose 2,6-bisphosphate + H2O <=> D-Fructose 6-phosphate + Orthophosphate (R00763, EC 3.1.3.46). Catalysed by 6-phosphofructo-2-kinase / fructose-2,6-biphosphatase 3: PFKFB3 (103548900); fructose-2,6-bisphosphatase: TIGAR (103567715); 6-phosphofructo-2-kinase / fructose-2,6-biphosphatase 1: PFKFB1 (103543878); 6-phosphofructo-2-kinase / fructose-2,6-biphosphatase 2: PFKFB2 (103565611); 6-phosphofructo-2-kinase / fructose-2,6-biphosphatase 4: PFKFB4 (103556040).
D-Fructose => D-Fructose 1-phosphate. ATP + D-Fructose <=> ADP + D-Fructose 1-phosphate (R00866, EC 2.7.1.3). Catalysed by ketohexokinase: KHK (103546444).
D-Fructose 1-phosphate <=> Glycerone phosphate + D-Glyceraldehyde (R02568, EC 4.1.2.13). Catalysed by fructose-bisphosphate aldolase, class I: ALDOB, ALDOA, ALDOC.
beta-D-Fructose 2,6-bisphosphate => beta-D-Fructose 6-phosphate. beta-D-Fructose 2,6-bisphosphate + H2O <=> beta-D-Fructose 6-phosphate + Orthophosphate (R02731, EC 3.1.3.46). Catalysed by 6-phosphofructo-2-kinase / fructose-2,6-biphosphatase 3: PFKFB3; fructose-2,6-bisphosphatase: TIGAR.
D-Sorbitol <=> D-Fructose. D-Sorbitol + NAD+ <=> D-Fructose + NADH + H+ (R00875, EC 1.1.1.14). Catalysed by L-iditol 2-dehydrogenase: SORD (103554033).
D-Sorbitol <=> alpha-D-Glucose. D-Sorbitol + NADP+ <=> alpha-D-Glucose + NADPH + H+ (R01787, EC 1.1.1.21). Catalysed by aldehyde reductase: AKR1B1 (103551318).
L-Fucose => L-Fucose 1-phosphate. ATP + L-Fucose <=> ADP + L-Fucose 1-phosphate (R03161, EC 2.7.1.52). Catalysed by fucokinase: FCSK (103552406).
L-Fucose 1-phosphate <=> GDP-L-fucose. GTP + L-Fucose 1-phosphate <=> Diphosphate + GDP-L-fucose (R01951, EC 2.7.7.30). Catalysed by fucose-1-phosphate guanylyltransferase: FPGT (103554146).
L-Fuconate => 2-Dehydro-3-deoxy-L-fuconate. L-Fuconate <=> 2-Dehydro-3-deoxy-L-fuconate + H2O (R03688, EC 4.2.1.68). Catalysed by L-fuconate dehydratase: ENOSF1 (103560955).

Compounds on the reference map, across all species
D-Fructose 6-phosphate; D-Fructose; GDP-mannose; Glycerone phosphate; D-Glyceraldehyde 3-phosphate; D-Mannose; (S)-Lactate; L-Sorbose; alpha-D-Glucose; D-Mannose 6-phosphate; GDP-L-fucose; D-Fructose 1,6-bisphosphate; Mannitol; (S)-Lactaldehyde; Mannan; L-Rhamnose; D-Glyceraldehyde; D-Mannose 1-phosphate; D-Mannitol 1-phosphate; beta-D-Fructose 2,6-bisphosphate; D-Sorbitol; L-Rhamnulose; GDP-D-mannuronate; L-Fucose; D-Fructose 1-phosphate; Sorbitol 6-phosphate; L-Fuculose 1-phosphate; L-Rhamnulose 1-phosphate; GDP-4-dehydro-6-deoxy-D-mannose; Fructan; D-Allose; L-Fuconate; L-Fuculose; (Alginate)n; L-Rhamnonate; L-Rhamnofuranose; 1,4-beta-D-Mannan; Sorbose 1-phosphate; D-Allose 6-phosphate; GDP-6-deoxy-D-talose; L-Fucose 1-phosphate; L-Rhamnono-1,4-lactone; GDP-6-deoxy-D-mannose; beta-D-Fructose 2-phosphate; 2-Dehydro-3-deoxy-L-fuconate; 2-Dehydro-3-deoxy-L-rhamnonate; (beta-D-Mannuronate)n; Oligouronide with 4-deoxy-alpha-L-erythro-hex-4-enopyranuronosyl group; ADP-mannose; 2-(alpha-D-Mannosyl)-3-phosphoglycerate; 2-O-(alpha-D-Mannosyl)-D-glycerate; L-Fucono-1,5-lactone; D-Allulose 6-phosphate; 2,4-Diketo-3-deoxy-L-fuconate; beta-L-Fucopyranose

Modules complete in this genome
GDP-L-Fuc biosynthesis, GDP-Man => GDP-L-Fuc (M01016)
GDP-Man biosynthesis, Man => GDP-Man (M01015)
GDP-Man biosynthesis, Fru-6P => GDP-Man (M01000)

Related pathways
Glycolysis / Gluconeogenesis; Galactose metabolism; Ascorbate and aldarate metabolism; N-Glycan biosynthesis; Amino sugar and nucleotide sugar metabolism; Pyruvate metabolism
